# Vesicle trafficking > multi-pathway trafficking regulation > clathrin coated vesicle (CCV) machinery > clathrin triskelion structure

Organism: Zea mays
Source: MapMan bin assignment (MapMan store resource 537)

Vesicle trafficking > multi-pathway trafficking regulation > clathrin coated vesicle (CCV) machinery > clathrin triskelion structure > heavy chain (4):
LOC100193501, LOC103640647, LOC103652644, LOC103654268

Vesicle trafficking > multi-pathway trafficking regulation > clathrin coated vesicle (CCV) machinery > clathrin triskelion structure > light chain (4):
- LOC100216721 (Clathrin light chain 2)
- LOC100277113 (uncharacterized LOC100277113)
- LOC103632305 (clathrin light chain 3)
- LOC113475843 (uncharacterized LOC113475843)

Identifier: 22.5.1.1
Parent bin: Vesicle trafficking > multi-pathway trafficking regulation > clathrin coated vesicle (CCV) machinery
Child terms with annotated genes: Vesicle trafficking > multi-pathway trafficking regulation > clathrin coated vesicle (CCV) machinery > clathrin triskelion structure > heavy chain (4); Vesicle trafficking > multi-pathway trafficking regulation > clathrin coated vesicle (CCV) machinery > clathrin triskelion structure > light chain (4)
